Pathway: Exopolysaccharide biosynthesis - Pseudomonas parafulva
KEGG pathway ppv00543
Organism: Pseudomonas parafulva (Prokaryotes > Bacteria > other Gammaproteobacteria > Pseudomonas)
Projected from a reference pathway through KEGG orthologs, so not all of it need apply to this organism.
Class: Metabolism > Glycan biosynthesis and metabolism

Genes
  NJ69_13835: glycosyl transferase [K19290; EC 2.4.1.33]
  NJ69_13840: hemolysin D [K19291; EC 2.4.1.33]
  NJ69_13870: poly(beta-D-mannuronate) O-acetylase [K19294]
  NJ69_15935: alginate O-acetyltransferase [K19294]
  NJ69_13875: alginate O-acetyltransferase [K19295]
  NJ69_13880: alginate O-acetyltransferase [K19296]
  NJ69_13860: alginate O-acetyltransferase [K19293]
  NJ69_17415: serine acetyltransferase [K00640; EC 2.3.1.30]
  NJ69_01020: serine acetyltransferase [K00640; EC 2.3.1.30]
  NJ69_08875: acyltransferase [K16568]
